Na+-translocating Fd:NADH oxidoreductase in Leminorella richardii NCTC12151

Genome GCF_900478135.1 (Gammaproteobacteria); 6 of 6 orthologous groups present.

- RnfA, Na+-translocating ferredoxin:NAD+ oxidoreductase RNF, RnfA subunit (COG4657; EC 7.2.1.2): DQM29_RS09190 (WP_111742053.1, 193 aa)
  2 reduced [2Fe-2S]-[ferredoxin] + Na(+)(in) + NAD(+) + H(+) = 2 oxidized [2Fe-2S]-[ferredoxin] + Na(+)(out) + NADH
- RnfB, Na+-translocating ferredoxin:NAD+ oxidoreductase RNF, RnfB subunit (COG2878; EC 7.2.1.2): DQM29_RS09195 (WP_111740409.1, 192 aa)
  2 reduced [2Fe-2S]-[ferredoxin] + Na(+)(in) + NAD(+) + H(+) = 2 oxidized [2Fe-2S]-[ferredoxin] + Na(+)(out) + NADH
- RnfC, Na+-translocating ferredoxin:NAD+ oxidoreductase  RNF, RnfC subunit (COG4656; EC 7.2.1.2): DQM29_RS09200 (WP_111740410.1, 687 aa)
  2 reduced [2Fe-2S]-[ferredoxin] + Na(+)(in) + NAD(+) + H(+) = 2 oxidized [2Fe-2S]-[ferredoxin] + Na(+)(out) + NADH
- RnfD, Na+-translocating ferredoxin:NAD+ oxidoreductase  RNF, RnfD subunit (COG4658; EC 7.2.1.2): DQM29_RS09205 (WP_111740411.1, 349 aa)
  2 reduced [2Fe-2S]-[ferredoxin] + Na(+)(in) + NAD(+) + H(+) = 2 oxidized [2Fe-2S]-[ferredoxin] + Na(+)(out) + NADH
- RnfE, Na+-translocating ferredoxin:NAD+ oxidoreductase  RNF, RnfE subunit (COG4660; EC 7.2.1.2): DQM29_RS09215 (WP_111740413.1, 235 aa)
  2 reduced [2Fe-2S]-[ferredoxin] + Na(+)(in) + NAD(+) + H(+) = 2 oxidized [2Fe-2S]-[ferredoxin] + Na(+)(out) + NADH
- RnfG, Na+-translocating ferredoxin:NAD+ oxidoreductase RNF, RnfG subunit (COG4659; EC 7.2.1.2): DQM29_RS09210 (WP_111740412.1, 209 aa)
  2 reduced [2Fe-2S]-[ferredoxin] + Na(+)(in) + NAD(+) + H(+) = 2 oxidized [2Fe-2S]-[ferredoxin] + Na(+)(out) + NADH
